Regulon: Prupe.6G018200 targets
Species: Prunus persica
Database: PlantRegMap
Method: promoter scan with the factor's binding motif, no further support

Genes with the motif in their promoter (214):
Prupe.1G021000, Prupe.1G026600, Prupe.1G051200, Prupe.1G059700, Prupe.1G061500, Prupe.1G063700, Prupe.1G098000, Prupe.1G106200, Prupe.1G122900, Prupe.1G127200, Prupe.1G127300, Prupe.1G128400, Prupe.1G166200, Prupe.1G179100, Prupe.1G183900, Prupe.1G199500, Prupe.1G205600, Prupe.1G221800, Prupe.1G227000, Prupe.1G229600, Prupe.1G233800, Prupe.1G256000, Prupe.1G257700, Prupe.1G271500, Prupe.1G275200,
Prupe.1G305100, Prupe.1G359500, Prupe.1G372700, Prupe.1G380700, Prupe.1G383100, Prupe.1G383500, Prupe.1G393100, Prupe.1G416300, Prupe.1G417100, Prupe.1G424900, Prupe.1G437900, Prupe.1G453300, Prupe.1G456400, Prupe.1G467900, Prupe.1G469700, Prupe.1G480600, Prupe.1G484500, Prupe.1G493900, Prupe.1G496900, Prupe.1G507400, Prupe.1G509100, Prupe.1G519500, Prupe.1G530500, Prupe.1G546800, Prupe.1G562700,
Prupe.1G562800, Prupe.1G570800, Prupe.2G004400, Prupe.2G027400, Prupe.2G034200, Prupe.2G065000, Prupe.2G087400, Prupe.2G112600, Prupe.2G116400, Prupe.2G131100, Prupe.2G131200, Prupe.2G145400, Prupe.2G164800, Prupe.2G172300, Prupe.2G173500, Prupe.2G242800, Prupe.2G255200, Prupe.2G255300, Prupe.2G260600, Prupe.2G272500, Prupe.2G294100, Prupe.2G302700, Prupe.2G321300, Prupe.2G325200, Prupe.3G006000,
Prupe.3G006700, Prupe.3G009300, Prupe.3G030600, Prupe.3G055000, Prupe.3G065500, Prupe.3G098800, Prupe.3G103100, Prupe.3G118100, Prupe.3G135800, Prupe.3G140400, Prupe.3G145200, Prupe.3G156800, Prupe.3G163300, Prupe.3G191400, Prupe.3G191500, Prupe.3G203300, Prupe.3G203600, Prupe.3G205700, Prupe.3G222800, Prupe.3G249100, Prupe.3G249200, Prupe.3G277700, Prupe.3G282300, Prupe.3G284400, Prupe.3G302900,
Prupe.4G000800, Prupe.4G005900, Prupe.4G006000, Prupe.4G027200, Prupe.4G028600, Prupe.4G041400, Prupe.4G054400, Prupe.4G066900, Prupe.4G075100, Prupe.4G085200, Prupe.4G134100, Prupe.4G143700, Prupe.4G148300, Prupe.4G149600, Prupe.4G162400, Prupe.4G175700, Prupe.4G250500, Prupe.4G255300, Prupe.4G287800, Prupe.5G006000, Prupe.5G008400, Prupe.5G020000, Prupe.5G020300, Prupe.5G031200, Prupe.5G039700,
Prupe.5G051300, Prupe.5G084100, Prupe.5G102300, Prupe.5G125300, Prupe.5G130700, Prupe.5G154200, Prupe.5G161000, Prupe.5G179400, Prupe.5G196900, Prupe.5G217200, Prupe.6G012600, Prupe.6G017500, Prupe.6G029500, Prupe.6G038000, Prupe.6G039000, Prupe.6G046700, Prupe.6G049500, Prupe.6G049600, Prupe.6G066400, Prupe.6G080300, Prupe.6G089000, Prupe.6G101200, Prupe.6G112100, Prupe.6G124400, Prupe.6G146400,
Prupe.6G154800, Prupe.6G170600, Prupe.6G170700, Prupe.6G170800, Prupe.6G171100, Prupe.6G171300, Prupe.6G171400, Prupe.6G173000, Prupe.6G174400, Prupe.6G185400, Prupe.6G192400, Prupe.6G214600, Prupe.6G252400, Prupe.6G284100, Prupe.6G297600, Prupe.6G320200, Prupe.6G331000, Prupe.6G336900, Prupe.6G339800, Prupe.6G356400, Prupe.7G023100, Prupe.7G033700, Prupe.7G039400, Prupe.7G050100, Prupe.7G050200,
Prupe.7G073300, Prupe.7G083800, Prupe.7G113100, Prupe.7G127600, Prupe.7G136100, Prupe.7G148500, Prupe.7G152300, Prupe.7G159500, Prupe.7G160200, Prupe.7G168700, Prupe.7G173800, Prupe.7G178500, Prupe.7G186200, Prupe.7G197900, Prupe.7G216200, Prupe.7G223300, Prupe.7G260000, Prupe.7G265000, Prupe.8G015700, Prupe.8G025600, Prupe.8G064000, Prupe.8G070100, Prupe.8G087000, Prupe.8G094500, Prupe.8G097900,
Prupe.8G100000, Prupe.8G102700, Prupe.8G104800, Prupe.8G105100, Prupe.8G145000, Prupe.8G162200, Prupe.8G181800, Prupe.8G187600, Prupe.8G193800, Prupe.8G197200, Prupe.8G209300, Prupe.8G229000, Prupe.8G245000, Prupe.8G253900
